Pathway: ABC transporters - Streptomyces bingchenggensis
KEGG pathway sbh02010
Organism: Streptomyces bingchenggensis (Prokaryotes > Bacteria > Actinomycetota > Streptomyces)
Projected from a reference pathway through KEGG orthologs, so not all of it need apply to this organism.
Class: Environmental Information Processing > Membrane transport

[Interactions and regulation (reference wiring, genes placed by orthology)]
* Orthophosphate is linked to the complex of SBI_05098 [pstB] + SBI_05097 [pstA] + SBI_05096 [pstC] + SBI_05095 [pstS]/SBI_06983 [pstS] (relation type not given).
* Teichoic acid is linked to the complex of SBI_02614 [tagH] + SBI_02615 [tagG] (relation type not given).
* Alkanesulfonate is linked to the complex of SBI_09463 [ssuB] group (SBI_09463 [ssuB], SBI_02251 [ssuB], SBI_03017 [ssuB], SBI_06817 [ssuB]) + SBI_02250 [ssuC] group (SBI_02250 [ssuC], SBI_09464 [ssuC], SBI_03018 [ssuC], SBI_06818 [ssuC]) + SBI_02252 [ssuA] group (SBI_02252 [ssuA], SBI_09462 [ssuA], SBI_06819 [ssuA], SBI_03016 [ssuA]) (relation type not given).
* Oleandomycin is linked to the complex of SBI_07696 [oleC4] + SBI_07695 [oleC5] (relation type not given).
* Spermidine/Putrescine is linked to the complex of SBI_09746 [potA] + SBI_09747 [potB] + SBI_03431 [potC]/SBI_09748 [potC] + SBI_09745 [potD] (relation type not given).
* Thiamine is linked to the complex of SBI_03443 [thiQ] + SBI_03444 [thiP] + SBI_03445 [thiB] (relation type not given).
* Molybdate is linked to the complex of SBI_03240 [modC] + SBI_03239 [modB] + SBI_03238 [modA] (relation type not given).
* L-Glutamate is linked to the complex of SBI_02900 [gluA]/SBI_03331 [gluA] + SBI_02897 [gluD]/SBI_03334 [gluD] + SBI_02898 [gluC]/SBI_03333 [gluC] + SBI_02899 [gluB]/SBI_03332 [gluB] (relation type not given).
* Maltose/Maltodextrin is linked to SBI_04983 [msmX] (relation type not given).
* Betaine/Choline/L-Proline is linked to the complex of SBI_04744 [proV]/SBI_08502 [proV] + SBI_08503 [proW]/SBI_04743 [proW] + SBI_04742 [proX] (relation type not given).
* Betaine/Choline/L-Proline is linked to the complex of SBI_04542 [opuA]/SBI_05930 [opuA] + SBI_04543 [opuBD] group (SBI_04543 [opuBD], SBI_04544 [opuBD], SBI_05931 [opuBD], SBI_05932 [opuBD]) + SBI_04545 [opuC]/SBI_05933 [opuC] (relation type not given).
* Galactose oligosaccharide/Cyclomaltodextrin/Maltodextrin is linked to the complex of SBI_04983 [msmX] + SBI_07733 [ganQ] + SBI_07732 [ganP] + SBI_07731 [cycB] (relation type not given).
* L-Valine/L-Leucine/L-Isoleucine is linked to the complex of SBI_07973 [livF]/SBI_09469 [livF] + SBI_09470 [livG]/SBI_07974 [livG] + SBI_07975 [livM] + SBI_07976 [livH]/SBI_09471 [livH] + SBI_07977 [livK]/SBI_09472 [livK]/SBI_04839 [livK] (relation type not given).
* Melibiose/Raffinose/Isomaltotriose is linked to the complex of SBI_04983 [msmX] + SBI_01310 [msmG] group (SBI_01310 [msmG], SBI_08697 [msmG], SBI_06547 [msmG], SBI_02134 [msmG], SBI_07008 [msmG], SBI_07345 [msmG], SBI_01510 [msmG]) + SBI_01311 [msmF] group (SBI_01311 [msmF], SBI_07009 [msmF], SBI_08698 [msmF], SBI_06548 [msmF], SBI_02135 [msmF], SBI_07344 [msmF]) + SBI_01312 [msmE] group (SBI_01312 [msmE], SBI_08699 [msmE], SBI_06549 [msmE], SBI_07010 [msmE], SBI_02136 [msmE], SBI_07343 [msmE]) (relation type not given).
* Mannitol/D-Sorbitol is linked to the complex of SBI_04983 [msmX] + SBI_02143 [smoG] + SBI_02142 [smoF] + SBI_02141 [smoE] (relation type not given).
* D-Methionine is linked to the complex of SBI_02455 [metN] + SBI_02454 [metI] + SBI_02452 [metQ]/SBI_02453 [metQ] (relation type not given).
* Sucrose/Maltose/alpha,alpha-Trehalose is linked to the complex of SBI_06350 [aglE]/SBI_06522 [aglE] + SBI_04983 [msmX] + SBI_06520 [aglG] + SBI_06521 [aglF] (relation type not given).
* Aldotetraouronic acid is linked to the complex of SBI_09976 [lplC] group (SBI_09976 [lplC], SBI_03422 [lplC], SBI_08629 [lplC], SBI_09154 [lplC], SBI_09944 [lplC]) + SBI_03423 [lplB] group (SBI_03423 [lplB], SBI_08630 [lplB], SBI_09155 [lplB], SBI_09945 [lplB], SBI_09977 [lplB]) + SBI_09978 [lplA] group (SBI_09978 [lplA], SBI_03424 [lplA], SBI_08631 [lplA], SBI_09153 [lplA], SBI_09943 [lplA]) (relation type not given).
* Oligopeptide is linked to the complex of SBI_04129 [oppF]/SBI_04116 [oppF] + SBI_04130 [oppD]/SBI_04117 [oppD] + SBI_04118 [oppC]/SBI_04131 [oppC] + SBI_04132 [oppB]/SBI_04119 [oppB] + SBI_04133 [oppA]/SBI_04120 [oppA] (relation type not given).
* N-Acetyl-D-glucosamine is linked to the complex of SBI_03127 [ngcG] + SBI_03128 [ngcF] + SBI_03129 [ngcE] (relation type not given).
* Cellobiose is linked to the complex of SBI_04983 [msmX] + SBI_01288 [cebG] group (SBI_01288 [cebG], SBI_06891 [cebG], SBI_09915 [cebG], SBI_01869 [cebG]) + SBI_09916 [cebF] group (SBI_09916 [cebF], SBI_01289 [cebF], SBI_06892 [cebF], SBI_01870 [cebF]) + SBI_09917 [cebE] group (SBI_09917 [cebE], SBI_01290 [cebE], SBI_01871 [cebE], SBI_06893 [cebE]) (relation type not given).
* Chitobiose is linked to the complex of SBI_00830 [chiG] + SBI_00831 [chiF] + SBI_00832 [chiE] (relation type not given).
* alpha-1,5-L-Arabinobiose/alpha-1,5-L-Arabinotriose/alpha-1,5-L-Arabinotetraose is linked to SBI_04983 [msmX] (relation type not given).
* Chitobiose is linked to the complex of SBI_06567 [dasC]/SBI_03963 [dasC] + SBI_06566 [dasB]/SBI_03964 [dasB] + SBI_03965 [dasA]/SBI_06565 [dasA] + SBI_04983 [msmX] (relation type not given).
* Xylobiose is linked to the complex of SBI_07304 [bxlG] + SBI_07305 [bxlF] + SBI_07306 [bxlE] (relation type not given).
* Coelichelin/Fe-enterobactin is linked to the complex of SBI_06458 [desE]/SBI_03105 [fagD]/SBI_01592 [fagD] + fepD/SBI_01589 [fepD]/SBI_03102 [fepD] + fepC/SBI_01591 [fepC]/SBI_03104 [fepC] + fepG/SBI_01590 [fepG]/SBI_03103 [fepG] (relation type not given).
* D-Glucose/D-Mannose is linked to SBI_04983 [msmX] (relation type not given).
* Adenosine/Inosine/Uridine is linked to the complex of SBI_04657 [bmpA] + SBI_04654 [nupC] + SBI_04656 [nupA] + SBI_04655 [nupB] (relation type not given).
* Zinc cation is linked to the complex of SBI_07238 [znuC] + SBI_07237 [znuB] + SBI_07239 [znuA] (relation type not given).
* D-Xylose is linked to the complex of SBI_07769 [xylG]/SBI_09458 [xylG]/SBI_03110 [xylG] + SBI_07768 [xylH]/SBI_09459 [xylH]/SBI_03109 [xylH] + SBI_07770 [xylF]/SBI_09457 [xylF]/SBI_03111 [xylF] (relation type not given).
* AI-2/D-Ribose/D-Xylose is linked to the complex of SBI_01789 [rbsA]/SBI_02181 [rbsA]/SBI_06999 [rbsA] + SBI_02182 [rbsC]/SBI_01790 [rbsC] + SBI_02183 [rbsB] group (SBI_02183 [rbsB], SBI_04303 [rbsB], SBI_08457 [rbsB], SBI_01791 [rbsB], SBI_08778 [rbsB]) (relation type not given).
* Cobalt ion is linked to the complex of SBI_04394 [cbiQ] + SBI_04395 [cbiM] + SBI_04393 [cbiO] (relation type not given).
* Nickel is linked to the complex of SBI_04394 [cbiQ] + SBI_04395 [cbiM] + SBI_04393 [cbiO] (relation type not given).
* Biotin is linked to SBI_07092 [bioY] (relation type not given).
* D-Rhamnose is linked to the complex of SBI_02275 [rhaT] + SBI_02273 [rhaQ] + SBI_02274 [rhaP] + SBI_02272 [rhaS] (relation type not given).
* Biotin is linked to the complex of SBI_01263 [ecfT]/SBI_07567 [ecfT] + SBI_07092 [bioY] (relation type not given).
* sn-Glycerol 3-phosphate is linked to the complex of SBI_01106 [ugpE] + SBI_01107 [ugpA] + SBI_01105 [ugpB] (relation type not given).

[Genes]
* SBI_02252: putative sulfonate-binding protein precursor [K15553]
* SBI_09462: putative sulfonate ABC transporter, sulfonate-binding protein [K15553]
* SBI_06819: ABC transporter substrate-binding protein [K15553]
* SBI_03016: ABC-type sulfate transporter periplasmic binding protein [K15553]
* SBI_02250: putative ABC transporter permease protein [K15554]
* SBI_09464: binding-protein-dependent transport systems inner membrane component [K15554]
* SBI_03018: transport system integral membrane protein [K15554]
* SBI_06818: ABC transporter permease protein [K15554]
* SBI_09463: ABC transporter related protein [K15555; EC 7.6.2.14]
* SBI_02251: ABC transporter ATP-binding protein [K15555; EC 7.6.2.14]
* SBI_03017: putative ABC-type sulfate transporter ATP-binding protein [K15555; EC 7.6.2.14]
* SBI_06817: ABC transporter ATP-binding protein [K15555; EC 7.6.2.14]
* SBI_03238: ABC transporter substrate-binding periplasmic transport [K02020]
* SBI_03239: putative ABC transporter transmembrane subunit [K02018]
* SBI_03240: ABC transporter ATP-binding protein [K02017; EC 7.3.2.5]
* SBI_03445: putative solute-binding transport system protein [K02064]
* SBI_03444: thiamine transport system permease protein [K02063]
* SBI_03443: putative ABC transporter [K02062; EC 7.6.2.15]
* SBI_09745: putative polyamine ABC transporter substrate-binding protein [K11069]
* SBI_03431: putative polyamine transport protein [K11070]
* SBI_09748: putative polyamine ABC transporter permease protein [K11070]
* SBI_09747: polyamine ABC-transporter integral memb rane protein [K11071]
* SBI_09746: polyamine ABC transporter ATP-binding protein [K11072; EC 7.6.2.11]
* SBI_04742: glycine betaine-binding lipoprotein [K02002]
* SBI_08503: putative glycine betaine ABC transporter substrate-binding and permease component [K02001]
* SBI_04743: glycine betaine ABC transporter integral membrane protein [K02001]
* SBI_04744: putative glycine betaine ABC transporter ATP-binding protein [K02000; EC 7.6.2.9]
* SBI_08502: glycine betaine/L-proline transport ATP binding subunit [K02000; EC 7.6.2.9]
* SBI_04545: ABC transporter substrate-binding protein [K05845]
* SBI_05933: putative ABC transporter substrate-binding protein [K05845]
* SBI_04543: ABC transporter permease [K05846]
* SBI_04544: ABC transporter permease [K05846]
* SBI_05931: putative ABC transporter permease protein [K05846]
* SBI_05932: putative ABC transporter permease protein [K05846]
* SBI_04542: ABC transporter ATP-binding protein [K05847; EC 7.6.2.9]
* SBI_05930: putative ABC transporter ATP-binding protein [K05847; EC 7.6.2.9]
* SBI_04983: putative maltose/cellubiose ABC transporter ATP-binding subunit [K10112; EC 7.5.2.-]
* SBI_07731: putative ABC transporter maltose-binding protein [K15770]
* SBI_07732: putative maltose ABC transporter permease protein [K15771]
* SBI_07733: putative maltose ABC transporter permease protein [K15772]
* SBI_01312: solute-binding transport protein [K10117]
* SBI_08699: extracellular solute-binding protein [K10117]
* SBI_06549: extracellular solute-binding protein family 1 [K10117]
* SBI_07010: sugar ABC transporter, substrate-binding protein, putative [K10117]
* SBI_02136: sugar ABC transporter, substrate-binding protein, putative [K10117]
* SBI_07343: putative secreted sugar-binding protein [K10117]
* SBI_01311: hypothetical protein [K10118]
* SBI_07009: ABC transporter, permease protein [K10118]
* SBI_08698: MalF-type ABC sugar transport systems permease component [K10118]
* SBI_06548: binding-protein-dependent transport systems inner membrane component [K10118]
* SBI_02135: binding-protein-dependent transport systems inner membrane component [K10118]
* SBI_07344: binding-protein-dependent transport systems inner membrane component [K10118]
* SBI_01310: putative transmembrane transport protein [K10119]
* SBI_08697: multiple sugar transport system permease protein [K10119]
* SBI_06547: binding-protein-dependent transport systems inner membrane component [K10119]
* SBI_02134: ABC-type sugar transport system, permease component [K10119]
* SBI_07008: ABC-type sugar transport system, permease component [K10119]
* SBI_07345: binding-protein-dependent transport systems inner membrane component [K10119]
* SBI_01510: multiple sugar transport system permease protein [K10119]
* SBI_02141: sugar ABC transporter solute-binding protein [K10227]
* SBI_02142: putative ABC transporter permease protein [K10228]
* SBI_02143: integral membrane sugar transport protein [K10229]
* SBI_06350: extracellular solute-binding protein family 1 [K10232]
* SBI_06522: putative sugar ABC transporter solute-binding protein [K10232]
* SBI_06521: integral membrane transport protein [K10233]
* SBI_06520: putative ABC transporter permease protein [K10234]
* SBI_09978: multiple sugar ABC transport system substrate-binding protein [K17318]
* SBI_03424: multiple sugar ABC transport system substrate-binding protein [K17318]
* SBI_08631: extracellular solute-binding protein [K17318]
* SBI_09153: extracellular solute-binding protein family 1 [K17318]
* SBI_09943: extracellular solute-binding protein family 1 [K17318]
* SBI_03423: ABC transporter permease protein [K17319]
* SBI_08630: binding-protein-dependent transport systems inner membrane component [K17319]
* SBI_09155: binding-protein-dependent transport systems inner membrane component [K17319]
* SBI_09945: binding-protein-dependent transport systems inner membrane component [K17319]
* SBI_09977: ABC transporter permease protein [K17319]
* SBI_09976: putative transporter integral membrane binding protein [K17320]
* SBI_03422: putative transporter integral membrane binding protein [K17320]
* SBI_08629: binding-protein-dependent transport systems inner membrane component [K17320]
* SBI_09154: binding-protein-dependent transport systems inner membrane component [K17320]
* SBI_09944: binding-protein-dependent transport systems inner membrane component [K17320]
* SBI_03129: ABC transporter solute-binding protein [K10200]
* SBI_03128: ABC transporter permease protein [K10201]
* SBI_03127: putative ABC transporter permease protein [K10202]
* SBI_09917: extracellular solute-binding protein family 1 [K10240]
* SBI_01290: solute binding lipoprotein [K10240]
* SBI_01871: putative sugar binding secreted protein [K10240]
* SBI_06893: sugar binding secreted protein [K10240]
* SBI_09916: binding-protein-dependent transport systems inner membrane component [K10241]
* SBI_01289: sugar transport permease [K10241]
* SBI_06892: cellobiose ABC transporter permease protein [K10241]
* SBI_01870: multiple sugar transport system permease protein [K10241]
* SBI_01288: putative sugar transport integral membrane protein [K10242]
* SBI_06891: cellobiose transport permease [K10242]
* SBI_09915: sugar ABC transporter permease [K10242]
* SBI_01869: ABC transporter sugar permease [K10242]
* SBI_03965: sugar transporter sugar binding protein [K17329]
* SBI_06565: sugar transporter sugar-binding protein [K17329]
* SBI_06566: sugar transporter membrane protein [K17330]
* SBI_03964: sugar transporter integral membrane protein [K17330]
* SBI_06567: putative sugar ABC transporter permease protein [K17331]
* SBI_03963: sugar transporter integral membrane protein [K17331]
* SBI_00832: solute-binding protein of ABC transporter system [K17244]
* SBI_00831: MalF-type ABC sugar transport systems permease component [K17245]
* SBI_00830: binding-protein-dependent transport systems inner membrane component [K17246]
* SBI_07306: putative extracellular solute-binding protein [K17326]
* SBI_07305: putative binding-protein-dependent transporter [K17327]
* SBI_07304: binding-protein-dependent transport protein [K17328]
* SBI_07433: substrate-binding ABC transporter [K10546]
* SBI_07431: sugar transport permease [K10547]
* SBI_07432: sugar ABC transporter ATP-binding protein [K10548; EC 7.5.2.-]
* SBI_04657: putative lipoprotein [K07335]
* SBI_04655: putative sugar ABC transporter permease protein [K23535]
* SBI_04654: putative sugar ABC transporter permease protein [K23536]
* SBI_04656: putative ABC transporter [K23537]
* SBI_02183: putative solute binding protein [K10439]
* SBI_04303: hypothetical protein [K10439]
* SBI_08457: hypothetical protein [K10439]
* SBI_01791: D-allose transporter subunit [K10439]
* SBI_08778: sugar ABC transporter substrate-binding protein [K10439]
* SBI_02182: putative ABC transporter permease protein [K10440]
* SBI_01790: sugar ABC transporter, permease protein [K10440]
* SBI_01789: putative ABC transporter ATP-binding protein [K10441; EC 7.5.2.7]
* SBI_02181: ABC transporter ATP binding protein [K10441; EC 7.5.2.7]
* SBI_06999: D-ribose ABC transporter ATP-binding protein [K10441; EC 7.5.2.7]
* SBI_06997: D-ribose pyranase [K06726; EC 5.4.99.62]
* SBI_07770: hypothetical protein [K10543]
* SBI_09457: putative sugar ABC transporter sugar-binding protein [K10543]
* SBI_03111: ABC transporter solute-binding protein [K10543]
* SBI_07768: ABC transporter permease protein [K10544]
* SBI_09459: inner-membrane translocator [K10544]
* SBI_03109: ABC transporter permease protein [K10544]
* SBI_07769: ABC transporter ATP-binding protein [K10545; EC 7.5.2.10]
* SBI_09458: ABC transporter related protein [K10545; EC 7.5.2.10]
* SBI_03110: putative ABC transporter ATP-binding protein [K10545; EC 7.5.2.10]
* SBI_02272: putative solute-binding lipoprotein [K10559]
* SBI_02274: ABC transporter permease [K10560]
* SBI_02273: ABC transporter permease [K10561]
* SBI_02275: putative ABC transporter ATP-binding protein [K10562; EC 7.5.2.-]
* SBI_01105: extracellular solute-binding protein family 1 [K05813]
* SBI_01107: binding-protein-dependent transport systems inner membrane component [K05814]
* SBI_01106: binding-protein-dependent transport systems inner membrane component [K05815]
* SBI_05095: putative high-affinity phosphate-binding protein [K02040]
* SBI_06983: putative phosphate binding ABC transporter [K02040]
* SBI_05096: phosphate transporter permease subunit PstC [K02037]
* SBI_05097: phosphate ABC transporter, permease protein PstA [K02038]
* SBI_05098: phosphate transporter ATP-binding protein [K02036; EC 7.3.2.1]
* SBI_02899: putative glutamate ABC transporter substrate-binding protein [K10005]
* SBI_03332: putative glutamate ABC transporter substrate-binding protein [K10005]
* SBI_02898: putative glutamate ABC transporter permease protein [K10006]
* SBI_03333: putative glutamate ABC transporter permease protein [K10006]
* SBI_02897: glutamate transporter permease [K10007]
* SBI_03334: putative glutamate ABC transporter permease protein [K10007]
* SBI_02900: glutamate uptake system ATP-binding protein [K10008; EC 7.4.2.1]
* SBI_03331: putative glutamate ABC transporter ATP-binding protein [K10008; EC 7.4.2.1]
* SBI_07977: branched-chain amino acid transport system substrate-binding protein [K01999]
* SBI_09472: branched-chain amino acid transport system substrate-binding protein [K01999]
* SBI_04839: lipoprotein [K01999]
* SBI_07976: putative branched-chain amino acid ABC transporter permease protein [K01997]
* SBI_09471: inner-membrane translocator [K01997]
* SBI_07975: putative branched-chain amino acid ABC transporter permease protein [K01998]
* SBI_09470: branched chain amino acid ABC transporter ATPase [K01995]
* SBI_07974: branched-chain amino acid transport system ATP-binding protein [K01995]
* SBI_07973: branched-chain amino acid ABC transporter ATP-binding protein [K01996]
* SBI_09469: branched chain amino acid ABC transporter ATPase [K01996]
* SBI_02452: ABC transporter substrate-binding protein [K02073]
* SBI_02453: ABC transporter substrate-binding protein [K02073]
* SBI_02454: ABC transporter permease protein [K02072]
* SBI_02455: putative ABC transporter ATP-binding protein [K02071]
* SBI_04133: putative peptide ABC transporter substrate-binding protein [K15580]
* SBI_04120: putative transporter peptide-binding protein [K15580]
* SBI_04132: putative peptide ABC transporter permease protein [K15581]
* SBI_04119: oligopeptide ABC transporter substrate-binding protein [K15581]
* SBI_04118: putative transporter substrate-binding protein [K15582]
* SBI_04131: putative peptide ABC transporter permease protein [K15582]
* SBI_04130: putative peptide ABC transporter ATP-binding protein [K15583]
* SBI_04117: peptide ABC transporter ATP-binding protein [K15583]
* SBI_04129: putative peptide ABC transporter ATP-binding protein [K10823]
* SBI_04116: putative peptide ABC transporter ATP-binding protein [K10823]
* SBI_06458: periplasmic binding protein [K25287]
* SBI_03105: putative iron-siderophore ABC transporter substrate-binding protein [K25286]
* SBI_01592: putative siderophore-binding lipoprotein [K25286]
* SBI_01589: putative siderophore transport system integral membrane component, FecCD family protein [K23186]
* SBI_03102: iron ABC transporter [K23186]
* fepD (SBI_08217): ferrichrome ABC transport system permease protein [K23186]
* SBI_01590: ABC Fe+3-siderophore transporter, inner membrane subunit [K23187]
* SBI_03103: iron ABC transporter [K23187]
* fepG (SBI_08218): putative iron-siderophore uptake system transmembrane component [K23187]
* SBI_01591: ABC transporter related protein [K23188; EC 7.2.2.17, 7.2.2.-]
* SBI_03104: putative iron-siderophore ABC transporter ATP-binding protein [K23188; EC 7.2.2.17, 7.2.2.-]
* fepC (SBI_08219): iron-siderophore uptake system ATP-binding component [K23188; EC 7.2.2.17, 7.2.2.-]
* SBI_07239: metal transport system ABC transporter substrate-binding protein [K09815]
* SBI_07237: metal transport system ABC transporter permease [K09816]
* SBI_07238: putative metal transport ABC transporter ATP-binding protein [K09817; EC 7.2.2.20]
* SBI_04395: ABC-type cobalt transport system, permease component [K02007]
* SBI_04394: putative cobalt transporter [K02008]
* SBI_04393: putative ABC transporter ATP-binding protein [K02006]
* SBI_07092: putative biotin synthase [K03523]
* SBI_01263: putative integral membrane protein [K16785]
* SBI_07567: integral membrane protein [K16785]
* SBI_02615: ABC transporter membrane component [K09692]
* SBI_02614: ABC transporter ATP-binding component [K09693; EC 7.5.2.4]
* SBI_07695: putative ABC transporter permease protein [K18233]
* SBI_07696: putative ABC transporter ATP-binding protein [K18232]
* ftsX (SBI_06530): cell division protein [K09811]
* ftsE (SBI_06529): cell division ATP-binding protein FtsE [K09812]
* SBI_00780: ABC transporter, ATP-binding/permease protein [K14698; EC 7.-.-.-]
* SBI_00779: ABC transporter component [K14699; EC 7.-.-.-]
* SBI_05054: putative ABC transporter [K18887]
* SBI_05053: ABC transporter [K18888]
* SBI_05314: putative ABC transporter ATP-binding protein and permease component [K16014]
* SBI_00406: antibiotic ABC transporter ATP-binding protein [K18230]
* SBI_00181: putative ABC transporter ATP-binding protein [K18230]
